Organism: Arabidopsis thaliana
Source: PlantRegMap
Method: promoter motif matches that lie in conserved elements or pass the FunTFBS conservation filter

Targets with a functional binding site (FunTFBS) (58):
SSP5, AT2G39400, AT3G17940, SUO, PPa2, CKX5, GRI, BSK11, PIP5K6, AT2G34340, AT3G59765, ZYP1b, SRF3, AT5G17100, AT2G23890, ACR11, GATA15, AT5G25080, AT1G23465, DHAR2, AT1G49850, TGA7, UMAMIT36, AT4G03150, NIMIN1,
HDA9, LHT7, NAC014, AT1G01225, NIMIN-2, AT1G25550, AT1G16870, AT1G68670, ABA1, AER, CSLC6, APG5, NAC102, AT1G71520, AT5G38000, ERF-1, AT5G11930, ORP3B, AT5G09800, AT5G51830, AtS40-3, UMAMIT11, AT4G24160, scpl29, AT5G25070,
UPL7, ALP, ERF2, AT5G54540, MRPL11, AT3G44190, CRK36, AGC2-1

Targets with a motif in a conserved element (150):
ABCB3, IQD13, AT4G15010, AT4G00752, AT3G16560, AT5G59990, POM1, AT1G21680, ALF4, DJ1A, AT3G49790, MAPKKK7, AT1G79710, ANTR2, AT5G05550, PSAE-2, KNAT4, AT4G18820, AT1G72390, AT5G01030, MGT1, GSTU22, SPPL2, AT5G22450, AT3G56770,
AT5G18200, AT4G10940, AT5G02025, TAS1B, UGT75B1, SIB1, MYB5, ASG3, AT1G65140, PNC2, AT4G23880, AT5G01010, PSRP3/1, TCP15, AT5G57655, NAC032, AT2G31600, AT3G11100, AT3G01160, AT3G15940, AT5G51440, DHDPS1, AT4G24630, AT5G61830, AT3G02120,
TAR1, MYB3R-3, WRKY51, AT4G00905, AT3G29230, AT5G01070, CBF4, NCED5, GolS6, TRS120, CRR22, PTAC3, DGK3, ROT3, IQD22, ALPHA-VPE, FH6, AT4G26095, AT1G65130, MEE3, MAX2, AT5G46595, AT1G12050, AT3G11110, AT5G14080,
AT5G45630, SLD1, ACR12, AT5G52220, AT1G16500, TIR1, AT5G13760, NUDT18, RBR1, GolS10, AT1G11300, AT3G11800, AT3G61750, bZIP52, AT4G37895, AT3G25727, AT1G76600, CMPG2, AT5G66780, AT1G05860, DGK2, CRK3, AT5G04500, AT5G61820, AT1G67105,
AT2G47640, AT2G20250, AT3G03080, AGL8, SRPK4, AT3G22770, FZL, AT1G27050, LOG5, REV3, AT5G05250, EXL3, RALFL17, AT4G08630, HSL1, TAS3, PAR2, TPR3, AT3G01170, EYE, AT5G46940, AT1G80910, AT1G29640, ULT1, AT4G15020,
MLP328, JAZ3, AT3G48240, TSO1, AT3G60490, AT3G16020, AT3G08780, AT4G16447, AT2G27480, AT5G59230, AT1G73210, AT3G28900, WNK4, TBL9, DOF4.7, AT1G22610, CER1, AT2G31610, AT3G08790, AT4G01140, AT1G65720, STV1, AT5G14580, AT5G49990, SCP2

Regulon: TGA6 targets
Transcription factor gene: AT3G12250
Family: bZIP
Product: TGACG motif-binding factor 6
